Selenocysteinyl-tRNA(Sec) biosynthesis in Candidatus Nitrosocosmicus oleophilus

Class: Aminoacyl-tRNA biosynthesis. Proteins placed by automatic annotation (unreviewed entries).

Sub-pathway: L-seryl-tRNA(Sec) from L-serine and tRNA(Sec)
Step 1 of 1: serine--tRNA ligase (EC 6.1.1.11). Genes: serS (NMY3_03550, A0A654ME20)
  tRNA(Sec) + L-serine + ATP = L-seryl-tRNA(Sec) + AMP + diphosphate + H(+) [RHEA:42580]
  tRNA(Ser) + L-serine + ATP = L-seryl-tRNA(Ser) + AMP + diphosphate + H(+) [RHEA:12292]
